One subsystem of 2605433.3 (emmamglass/ProbioticsAndWomensHealth), a genome-scale metabolic model of Sphingobacterium phlebotomi: 19 reactions and 20 genes.
The model file names no subsystems; reactions are grouped by the subsystem or pathway that their identifiers have in BiGG, VMH, KEGG or MetaCyc, so a group may be only a fragment of its pathway.
Identifiers like mdv:C5Q96_00430 are KEGG genes, often of other species, which seem to stand in for this genome's matching genes.

reaction | equation | compartment | EC | gene rule | PMID
L-arogenate:2-oxoglutarate aminotransferase | Pretyrosine + Oxaloacetate ⇌ L-Aspartate + Prephenate | cytosol | 2.6.1.57, 2.6.1.78 | mdv:C5Q96_00430 | -
Prephenate Dehydrogenase | Prephenate + NAD → p-hydroxyphenylpyruvate + NADH + CO2 | cytosol | 1.3.1.12 | sphz:E3D81_13150 | -
Prephenate Dehydratase | H+ + Prephenate → H2O + CO2 + Phenylpyruvate | cytosol | 4.2.1.51, 4.2.1.91 | spsc:E2P86_14360 | -
Shikimate 5-Dehydrogenase | Shikimate + NADP ⇌ NADPH + H+ + 3-Dehydroshikimate | cytosol | 1.1.1.25, 1.1.1.282 | spsc:E2P86_00225 | -
3-DEHYDROQUINATE-DEHYDRATASE-RXN | 5-Dehydroquinate ⇌ 3-Dehydroshikimate + H2O | cytosol | 4.2.1.10 | spsc:E2P86_13625 | -
L-Arogenate hydro-lyase (decarboxylating) | H+ + Pretyrosine → H2O + CO2 + L-Phenylalanine | cytosol | 4.2.1.51, 4.2.1.91 | spsc:E2P86_14360 | -
ATP:shikimate 3-phosphotransferase | ATP + Shikimate ⇌ ADP + H+ + 3-phosphoshikimate | cytosol | 2.7.1.71 | bths:CNY62_03045 or spsc:E2P86_04615 | -
3-Phosphoshikimate 1-Carboxyvinyltransferase | 3-phosphoshikimate + Phosphoenolpyruvate → 5-O--1-Carboxyvinyl-3-phosphoshikimate + Phosphate | cytosol | 2.5.1.19 | een:BBD30_05545 or sphn:BV902_23310 | -
Chorismate Synthase | 5-O--1-Carboxyvinyl-3-phosphoshikimate → Chorismate + Phosphate | cytosol | 4.2.3.5 | spsc:E2P86_14375 | -
Chorismate Mutase | Chorismate → Prephenate | cytosol | 5.4.99.5 | spsc:E2P86_14365 | -
ANS | L-Glutamine + Chorismate → Pyruvate + L-Glutamate + H+ + Anthranilate | cytosol | 4.1.3.27 | spdr:G6053_02465 or spsc:E2P86_16055 | -
ANPRT | Anthranilate + PRPP → N-5-phosphoribosyl-anthranilate + PPi + H+ | cytosol | 2.4.2.18 | daa:AKL17_1428 or sdj:NCTC13534_00730 | -
Pra Isomerase | N-5-phosphoribosyl-anthranilate ⇌ 1-(2-carboxyphenylamino)-1-deoxyribulose 5-phosphate | cytosol | 5.3.1.24 | spsc:E2P86_15040 | -
1-(2-Carboxyphenylamino)-1-deoxy-D-ribulose-5-phosphate | 1-(2-carboxyphenylamino)-1-deoxyribulose 5-phosphate + H+ → H2O + CO2 + Indoleglycerol phosphate | cytosol | 4.1.1.48 | sphe:GFH32_16025 | -
(1S,2R)-1-C-(Indol-3-Yl)Glycerol 3-Phosphate D-Glyceraldehyde-3-Phosphate-Lyase | Indoleglycerol phosphate ⇌ Glyceraldehyde3-phosphate + indol | cytosol | 4.1.2.8, 4.2.1.20 | smiz:4412673_00655 or spsc:E2P86_15045 | -
L-Serine hydro-lyase (adding indoleglycerol-phosphate) | L-Serine + indol → L-Tryptophan + H2O | cytosol | 4.2.1.122, 4.2.1.20 | smiz:4412673_00655 or spsc:E2P86_15045 | -
Chorismate Pyruvate-Lyase (Amino-Accepting; Anthranilate-Forming) | NH3 + Chorismate → H2O + Pyruvate + H+ + Anthranilate | cytosol | 4.1.3.27 | spdr:G6053_02465 or spsc:E2P86_16055 | -
Phosphoenolpyruvate:D-Erythrose-4-Phosphate C-(1-Carboxyvinyl)Transferase (Phosphate Hydrolysing, 2-Carboxy-2-Oxoethyl-Forming) | H2O + Phosphoenolpyruvate + D-Erythrose4-phosphate → DAHP + Phosphate | cytosol | 2.5.1.54, 4.1.2.15 | - | -
3-Dehydroquinate-Synthase-Rxn.D | DAHP → Phosphate + 5-Dehydroquinate | cytosol | 4.2.3.4 | spsc:E2P86_08380 | -

Genes: smiz:4412673_00655, spsc:E2P86_15045, sphz:E3D81_13150, spsc:E2P86_13625, een:BBD30_05545, sphn:BV902_23310, mdv:C5Q96_00430, spsc:E2P86_14375, daa:AKL17_1428, sdj:NCTC13534_00730, spsc:E2P86_00225, spsc:E2P86_14365, spsc:E2P86_14360, spdr:G6053_02465, spsc:E2P86_16055, spsc:E2P86_08380, bths:CNY62_03045, spsc:E2P86_04615, sphe:GFH32_16025, spsc:E2P86_15040

Subsystem: Phenylalanine, tyrosine and tryptophan biosynthesis